# Prostate cancer - Microcebus murinus (gray mouse lemur)
KEGG pathway mmur05215
Organism: Microcebus murinus (gray mouse lemur) (Eukaryotes > Animals > Mammals > Primates)
The steps and any description are KEGG's general ones. This genome's genes are matched to them by orthology.
Class: Human Diseases > Cancer: specific types

Prostate cancer constitutes a major health problem in Western countries. It is the most frequently diagnosed cancer among men and the second leading cause of male cancer deaths. The identification of key molecular alterations in prostate-cancer cells implicates carcinogen defenses (GSTP1), growth-factor-signaling pathways (NKX3.1, PTEN, and p27), and androgens (AR) as critical determinants of the phenotype of prostate-cancer cells. Glutathione S-transferases (GSTP1) are detoxifying enzymes. Cells of prostatic intraepithelial neoplasia, devoid of GSTP1, undergo genomic damage mediated by carcinogens. NKX3.1, PTEN, and p27 regulate the growth and survival of prostate cells in the normal prostate. Inadequate levels of PTEN and NKX3.1 lead to a reduction in p27 levels and to increased proliferation and decreased apoptosis. Androgen receptor (AR) is a transcription factor that is normally activated by its androgen ligand. During androgen withdrawal therapy, the AR signal transduction pathway also could be activated by amplification of the AR gene, by AR gene mutations, or by altered activity of AR coactivators. Through these mechanisms, tumor cells lead to the emergence of androgen-independent prostate cancer.

## Interactions and regulation (reference wiring, genes placed by orthology)
  105867418 [GSTP]/105867419 [GSTP] has lost its interaction with 2-Amino-1-methyl-6-phenylimidazo[4,5-b]pyridine.
  CDKN1B has lost its interaction with the complex of CDK2 + CCNE2/CCNE1.
  The complex of CDK2 + CCNE2/CCNE1 phosphorylates RB1.
  PTEN/105857697 [PTEN] has lost its interaction with Phosphatidylinositol-3,4,5-trisphosphate.
  NKX3-1 has lost its interaction with AKT1/AKT3/AKT2.
  AKT1/AKT3/AKT2 activates MDM2, CHUK group (CHUK, IKBKB, IKBKG, 105867131 [IKBKA]) and MTOR by phosphorylation.
  AKT1/AKT3/AKT2 inhibits CASP9, BAD, FOXO1, CDKN1A, CDKN1B and GSK3B by phosphorylation.
  CHUK group phosphorylates NFKBIA.
  MDM2 inhibits TP53.
  GSK3B inhibits ATF4 group (ATF4, CREB1, CREB5, CREB3L2, CREB3L3, CREB3, CREB3L1, CREB3L4) and CTNNB1 by phosphorylation.
  ATF4 group inhibits EP300/CREBBP.
  EP300/CREBBP has lost its interaction with TP53.
  CTNNB1 inhibits EP300/CREBBP.
  CTNNB1 activates TCF7 group (TCF7, TCF7L1, TCF7L2, LEF1).
  TCF7 group induces expression of CCND1.
  E2F1/E2F2/E2F3 dissociates from RB1.
  EGF group (EGF, PDGFA, PDGFB, INS, PDGFD, PDGFC, IGF1, TGFA) activates EGFR group (EGFR, FGFR1, PDGFRA, ERBB2, INSRR, IGF1R, PDGFRB, FGFR2).
  EGFR group activates PIK3CA group (PIK3CA, PIK3CB, PIK3CD, PIK3R2, PIK3R3, PIK3R1) and GRB2.
  PIK3CA group activates PDPK1 and AKT1/AKT3/AKT2 via Phosphatidylinositol-3,4,5-trisphosphate.
  PDPK1 activates AKT1/AKT3/AKT2 by phosphorylation.
  GRB2 activates SOS2/SOS1.
  SOS2/SOS1 activates HRAS/KRAS/NRAS.
  HRAS/KRAS/NRAS activates BRAF/RAF1/ARAF.
  BRAF/RAF1/ARAF activates MAP2K1/MAP2K2 by phosphorylation.
  MAP2K1/MAP2K2 activates MAPK6/MAPK3/MAPK1 by phosphorylation.
  MAPK6/MAPK3/MAPK1 acts indirectly on AR.
  NFKB1/RELA dissociates from NFKBIA.
  NFKB1/RELA induces expression of BCL2.
  Dihydrotestosterone activates the complex of AR + HSP90AB1/HSP90AA1/HSP90B1.
  The complex of AR + HSP90AB1/HSP90AA1/HSP90B1 activates AR.
  Testosterone activates the complex of AR + HSP90AB1/HSP90AA1/HSP90B1.
  Progesterone/Flutamide/Estradiol-17beta activates the complex of AR + HSP90AB1/HSP90AA1/HSP90B1.

## Genes
  PIK3CA (105855821): phosphatidylinositol 4,5-bisphosphate 3-kinase catalytic subunit alpha isoform isoform X1 [K00922; EC 2.7.1.153]
  PIK3CB (105862660): phosphatidylinositol 4,5-bisphosphate 3-kinase catalytic subunit beta isoform isoform X1 [K00922; EC 2.7.1.153]
  PIK3CD (105886063): phosphatidylinositol 4,5-bisphosphate 3-kinase catalytic subunit delta isoform isoform X1 [K00922; EC 2.7.1.153]
  105857697: tensin-1-like isoform X1 [K01110; EC 3.1.3.16, 3.1.3.48, 3.1.3.67]
  PTEN (105870314): phosphatidylinositol 3,4,5-trisphosphate 3-phosphatase and dual-specificity protein phosphatase PTEN isoform X1 [K01110; EC 3.1.3.16, 3.1.3.48, 3.1.3.67]
  PLAT (105878179): tissue plasminogen activator [K01343; EC 3.4.21.68]
  PLAU (105868905): urokinase-type plasminogen activator [K01348; EC 3.4.21.73]
  105874563: matrix metalloproteinase-3 (stromelysin 1, progelatinase) [K01394; EC 3.4.24.17]
  MMP9 (105859286): matrix metalloproteinase-9 [K01403; EC 3.4.24.35]
  CTNNB1 (105874413): catenin beta-1 [K02105]
  BAD (105878474): bcl2-associated agonist of cell death [K02158]
  BCL2 (105876728): apoptosis regulator Bcl-2 [K02161]
  CDK2 (105864946): cyclin-dependent kinase 2 isoform X1 [K02206; EC 2.7.11.22]
  NFKB1 (105874819): nuclear factor NF-kappa-B p105 subunit isoform X1 [K02580]
  TCF7 (105869975): LOW QUALITY PROTEIN: transcription factor 7 [K02620]
  PIK3R2 (105855026): phosphatidylinositol 3-kinase regulatory subunit beta [K02649]
  PIK3R3 (105877483): phosphatidylinositol 3-kinase regulatory subunit gamma isoform X1 [K02649]
  PIK3R1 (105881219): phosphatidylinositol 3-kinase regulatory subunit alpha isoform X1 [K02649]
  HRAS (105874032): GTPase HRas [K02833]
  GSK3B (105879917): glycogen synthase kinase-3 beta isoform X1 [K03083; EC 2.7.11.26]
  SOS2 (105867678): son of sevenless homolog 2 [K03099]
  SOS1 (105884529): son of sevenless homolog 1 [K03099]
  HSP90AB1 (105859524): LOW QUALITY PROTEIN: heat shock protein HSP 90-beta [K04079]
  HSP90AA1 (105861065): heat shock protein HSP 90-alpha [K04079]
  EGF (105872305): LOW QUALITY PROTEIN: pro-epidermal growth factor [K04357]
  PDGFA (105868355): platelet-derived growth factor subunit A isoform X1 [K04359]
  EGFR (105877217): epidermal growth factor receptor isoform X1 [K04361; EC 2.7.10.1]
  FGFR1 (105870403): fibroblast growth factor receptor 1 isoform X1 [K04362; EC 2.7.10.1]
  PDGFRA (105867837): LOW QUALITY PROTEIN: platelet-derived growth factor receptor alpha [K04363; EC 2.7.10.1]
  GRB2 (105878936): growth factor receptor-bound protein 2 [K04364]
  BRAF (105873244): serine/threonine-protein kinase B-raf isoform X1 [K04365; EC 2.7.11.1]
  RAF1 (105882676): RAF proto-oncogene serine/threonine-protein kinase isoform X1 [K04366; EC 2.7.11.1]
  MAP2K1 (105868083): dual specificity mitogen-activated protein kinase kinase 1 [K04368; EC 2.7.12.2]
  MAP2K2 (105873938): dual specificity mitogen-activated protein kinase kinase 2 [K04369; EC 2.7.12.2]
  MAPK6 (105870697): mitogen-activated protein kinase 1/3 [K04371; EC 2.7.11.24]
  MAPK3 (105871124): mitogen-activated protein kinase 3 [K04371; EC 2.7.11.24]
  MAPK1 (105877796): mitogen-activated protein kinase 1 [K04371; EC 2.7.11.24]
  ATF4 (105858535): cyclic AMP-dependent transcription factor ATF-4 [K04374]
  IL1R2 (105857843): interleukin 1 receptor type II [K04387]
  CASP9 (105870442): caspase-9 [K04399; EC 3.4.22.62]
  TP53 (105877486): cellular tumor antigen p53 [K04451]
  AKT1 (105861093): RAC-alpha serine/threonine-protein kinase isoform X1 [K04456; EC 2.7.11.1]
  AKT3 (105863738): RAC-gamma serine/threonine-protein kinase isoform X1 [K04456; EC 2.7.11.1]
  AKT2 (105876768): RAC-beta serine/threonine-protein kinase isoform X1 [K04456; EC 2.7.11.1]
  105867131: inhibitor of nuclear factor kappa-B kinase subunit alpha [K04467; EC 2.7.11.10]
  CHUK (105873508): LOW QUALITY PROTEIN: inhibitor of nuclear factor kappa-B kinase subunit alpha [K04467; EC 2.7.11.10]
  TCF7L1 (105876584): transcription factor 7-like 1 isoform X1 [K04490]
  TCF7L2 (105875160): transcription factor 7-like 2 isoform X1 [K04491]
  LEF1 (105872329): lymphoid enhancer-binding factor 1 isoform X1 [K04492]
  EP300 (105858560): histone acetyltransferase p300 [K04498; EC 2.3.1.48]
  CREBBP (105859673): CREB-binding protein isoform X1 [K04498; EC 2.3.1.48]
  CCND1 (105867511): G1/S-specific cyclin-D1 [K04503]
  INS (105859822): insulin [K04526]
  GRM1 (105864337): metabotropic glutamate receptor 1 [K04603]
  GRM5 (105860421): metabotropic glutamate receptor 5 isoform X1 [K04604]
  NFKBIA (105855502): NF-kappa-B inhibitor alpha [K04734]
  RELA (105878531): transcription factor p65 isoform X1 [K04735]
  ERBB2 (105872099): receptor tyrosine-protein kinase erbB-2 [K05083; EC 2.7.10.1]
  INSRR (105873104): insulin receptor-related protein isoform X1 [K05086; EC 2.7.10.1]
  IGF1R (105871266): insulin-like growth factor 1 receptor isoform X1 [K05087; EC 2.7.10.1]
  PDGFRB (105858450): platelet-derived growth factor receptor beta [K05089; EC 2.7.10.1]
  FGFR2 (105870804): fibroblast growth factor receptor 2 isoform X1 [K05093; EC 2.7.10.1]
  PDGFD (105874557): platelet-derived growth factor D isoform X1 [K05450]
  PDGFC (105881767): platelet-derived growth factor C isoform X1 [K05450]
  IGF1 (105875567): insulin-like growth factor I isoform X1 [K05459]
  CREB1 (105864304): cyclic AMP-responsive element-binding protein 1 isoform X1 [K05870]
  PDPK1 (105859676): 3-phosphoinositide-dependent protein kinase 1 isoform X1 [K06276; EC 2.7.11.1]
  RB1 (105855966): retinoblastoma-associated protein isoform X1 [K06618]
  E2F3 (105865199): transcription factor E2F3 isoform X1 [K06620]
  CDKN1B (105876702): cyclin-dependent kinase inhibitor 1B [K06624]
  CDKN1A (105861439): cyclin-dependent kinase inhibitor 1 [K06625]
  CCNE2 (105875662): G1/S-specific cyclin-E2 isoform X1 [K06626]
  CCNE1 (105877006): G1/S-specific cyclin-E1 [K06626]
  MDM2 (105884627): LOW QUALITY PROTEIN: E3 ubiquitin-protein ligase Mdm2 [K06643; EC 2.3.2.27]
  FOXO1 (105868033): forkhead box protein O1 [K07201]
  MTOR (105886039): serine/threonine-protein kinase mTOR isoform X1 [K07203; EC 2.7.11.1]
  IKBKB (105878144): inhibitor of nuclear factor kappa-B kinase subunit beta isoform X1 [K07209; EC 2.7.11.10]
  IKBKG (105867816): NF-kappa-B essential modulator isoform X1 [K07210]
  KRAS (105857286): GTPase KRas isoform X1 [K07827]
  NRAS (105878710): GTPase NRas [K07828]
  AR (105855349): androgen receptor [K08557]
  TGFA (105863259): protransforming growth factor alpha isoform X1 [K08774]
  ARAF (105862190): serine/threonine-protein kinase A-Raf isoform X1 [K08845; EC 2.7.11.1]
  CREB5 (105855129): cyclic AMP-responsive element-binding protein 5 [K09047]
  CREB3L2 (105859108): cyclic AMP-responsive element-binding protein 3-like protein 2 [K09048]
  CREB3L3 (105873936): cyclic AMP-responsive element-binding protein 3-like protein 3 isoform X1 [K09048]
  CREB3 (105874305): cyclic AMP-responsive element-binding protein 3 [K09048]
  CREB3L1 (105885209): cyclic AMP-responsive element-binding protein 3-like protein 1 isoform X1 [K09048]
  CREB3L4 (105885942): cyclic AMP-responsive element-binding protein 3-like protein 4 [K09048]
  ZEB1 (105884773): zinc finger homeobox protein 1 [K09299]
  NKX3-1 (105857172): homeobox protein Nkx-3.1 [K09348]
  E2F2 (105863547): transcription factor E2F2 isoform X1 [K09389]
  ERG (105880591): transcriptional regulator ERG [K09435]
  HSP90B1 (105875581): endoplasmin [K09487]
  TMPRSS2 (105863085): transmembrane protease serine 2 [K09633; EC 3.4.21.122]
  SRD5A2 (105884463): 3-oxo-5-alpha-steroid 4-dehydrogenase 2 isoform X1 [K12344; EC 1.3.1.22]
  105860275: LOW QUALITY PROTEIN: folate receptor gamma-like [K13649]
  FOLR2 (105860321): folate receptor beta isoform X1 [K13649]
  FOLR1 (105860322): folate receptor alpha [K13649]
  105865102: glutamate carboxypeptidase II (folate hydrolase 1) [K14592; EC 3.4.17.21]
  FOLH1 (105865103): glutamate carboxypeptidase II (folate hydrolase 1) [K14592; EC 3.4.17.21]
  SLC19A1 (105879644): folate transporter 1 [K14609]
  SLC46A1 (105857995): proton-coupled folate transporter isoform X1 [K14613]
  ETV5 (105885069): ets translocation variant 5 [K15593]
  SPINT1 (105872453): Kunitz-type protease inhibitor 1 [K15619]
  PDGFB (105858625): platelet-derived growth factor subunit B isoform X1 [K17386]
  E2F1 (105866012): transcription factor E2F1 [K17454]
  105867418: glutathione S-transferase P [K23790; EC 2.5.1.18]
  105867419: glutathione S-transferase P [K23790; EC 2.5.1.18]
